Gut microbiome atlas model msp_0576: Peptidoglycan biosynthesis
Organism: unclassified Roseburia (metagenomic species pangenome msp_0576)
8 reactions.
The model file names no subsystems; reactions are grouped by the subsystem or pathway that their identifiers have in BiGG, VMH, KEGG or MetaCyc, so a group may be only a fragment of its pathway.

1. UDP-N-acetylmuramoyl-L-alanyl-D-glutamyl-L-lysine:alanyl-D-alanine (rxn03140), EC 6.3.2.10
   ATP + Ala-Ala + UDP-N-acetylmuramoyl-L-alanyl-D-glutamyl-L-lysine => ADP + Phosphate + H+ + UDP-N-acetylmuramoyl-L-alanyl-D-glutamyl-L-lysyl-D-alanyl-D-alanine  (cytosol)

2. UDP-N-acetylmuramoyl-L-alanyl-D-glutamyl-L-lysine:alanyl-D-alanine (rxn03141), EC 6.3.2.10
   ATP + Ala-Ala + UDP-N-acetylmuramoyl-L-alanyl-gamma-D-glutamyl-L-lysine => ADP + Phosphate + H+ + UDPMurAc(oyl-L-Ala-D-gamma-Glu-L-Lys-D-Ala-D-Ala)  (cytosol)

3. UDPMurAc(oyl-L-Ala-D-gamma-Glu-L-Lys-D-Ala-D-Ala):undecaprenyl- (rxn03903), EC 2.7.8.13
   Undecaprenylphosphate + UDPMurAc(oyl-L-Ala-D-gamma-Glu-L-Lys-D-Ala-D-Ala) <=> UMP + MurAc(oyl-L-Ala-D-gamma-Glu-L-Lys-D-Ala-D-Ala)-diphospho- undecaprenol  (cytosol)

4. UDPMurAc(oyl-L-Ala-D-gamma-Glu-L-Lys-D-Ala-D-Ala):undecaprenyl- (rxn03904), EC 2.7.8.13
   Undecaprenylphosphate + UDP-N-acetylmuramoyl-L-alanyl-D-glutamyl-6-carboxy-L-lysyl-D-alanyl- D-alanine <=> UMP + Undecaprenyl-diphospho-N-acetylmuramoyl-L-alanyl-D-glutamyl-meso-2-6-diaminopimeloyl-D-alanyl-D-alanine  (cytosol)

5. UDP-N-acetylglucosamine-N-acetylmuramyl-(pentapeptide)pyrophosphoryl-undecaprenol N-acetylglucosamine transferase (rxn03408), EC 2.4.1.227
   UDP-N-acetylglucosamine + Undecaprenyl-diphospho-N-acetylmuramoyl-L-alanyl-D-glutamyl-meso-2-6-diaminopimeloyl-D-alanyl-D-alanine <=> UDP + Undecaprenyl-diphospho-N-acetylmuramoyl--N-acetylglucosamine-L-ala-D-glu-meso-2-6-diaminopimeloyl-D-ala-D-ala  (cytosol)

6. UDP-N-acetylglucosamine-N-acetylmuramyl-(pentapeptide)pyrophosphoryl-undecaprenol N-acetylglucosamine transferase (rxn03933), EC 2.4.1.227
   UDP-N-acetylglucosamine + MurAc(oyl-L-Ala-D-gamma-Glu-L-Lys-D-Ala-D-Ala)-diphospho- undecaprenol <=> UDP + Undecaprenyl-diphospho-N-acetylmuramoyl-(N-acetylglucosamine)-L-alanyl-gamma-D-glutamyl-L-lysyl-D-alanyl-D-alanine  (cytosol)

7. Undecaprenyl-diphospho-N-acetylmuramoyl-(N-acetylglucosamine)- (rxn03407), EC 6.3.1.2
   ATP + NH3 + Undecaprenyl-diphospho-N-acetylmuramoyl-(N-acetylglucosamine)-L-alanyl-gamma-D-glutamyl-L-lysyl-D-alanyl-D-alanine => ADP + Phosphate + H+ + Undecaprenyl-diphospho-N-acetylmuramoyl-(N-acetylglucosamine)-L-alanyl-D-isoglutaminyl-L-lysyl-D-alanyl-D-alanine  (cytosol)

8. Undecaprenyl-diphosphate phosphohydrolase (rxn03901), EC 3.6.1.27
   H2O + Bactoprenyl diphosphate => Phosphate + H+ + Undecaprenylphosphate  (cytosol)